A KEGG organism pathway
Organism: Roseicyclus marinus (Prokaryotes > Bacteria > Alphaproteobacteria > Roseicyclus)
Derived from the reference map by orthology, which does not show that the pathway is active here.

## Genes
ddl (MACH21_21220): D-alanine--D-alanine ligase [K01921; EC 6.3.2.4]
alr (MACH21_18460): alanine racemase [K01775; EC 5.1.1.1]
murF (MACH21_21330): UDP-N-acetylmuramoyl-tripeptide--D-alanyl-D-alanine ligase [K01929; EC 6.3.2.10]
mraY (MACH21_21320): phospho-N-acetylmuramoyl-pentapeptide-transferase [K01000; EC 2.7.8.13]
murG (MACH21_21260): UDP-N-acetylglucosamine--N-acetylmuramyl-(pentapeptide) pyrophosphoryl-undecaprenol N-acetylglucosamine transferase [K02563; EC 2.4.1.227]

The pathway described above: Vancomycin resistance - Roseicyclus marinus
KEGG pathway rmai01502
Class: Human Diseases > Drug resistance: antimicrobial

Vancomycin (VCM) is a glycopeptide antibiotic agent that inhibits the synthesis of peptidolgycan in the production of bacterial cell walls. It is active in most Gram-positive bacteria and acts by binding to the D-Ala-D-Ala C-terminus of pentapeptide, thus blocking the addition of subunits to the peptidoglycan backbone. The resistance to VCM was first described among enterococci in the late 1980s in Europe. Subsequently, vancomycin-resistant enteococci (VRE) have been observed in many countries. The genes encoding resistance are carried on plasmids that can tranfer themselves from cell to cell and on tranponsons that can jump from plamids to the chromosome. Up to now, at least six resistance operon types are characterized, namely VanA, VanB, VanC, VanD, VanE and VanG. The VanA and VanB operons are detected on plasmids or in the chromosome, whereas the rest are found in the chromosome. In addition, Streptomyces, which is non-pathogenic, non-glycopeptide-producing actinomycete, also shows high-level resistance to VCM. In Streptomyces, novel genes (vanK and vanJ) are characterized with no counterparts found in the resistance clusters of pathogenic bacteria. The expression of vancomycin resistance pathway is induced by the VanS-VanR two component system, and D-Ala-D-Lac or D-Ala-D-Ser dipsipeptides are formed in place of D-Ala-D-Ala dipeptide. Thus, VCM cannot bind to pentadepsipeptide[D-Lac] or pentadepsipeptide[D-Ser]. The D-Ala-D-Lac variation shows high levels of resistance to VCM, especially in VanA type, wheras the D-Ala-D-Ser variation shows low levels of resistance. The modified pepidoglycan can interact with cross-linking enzymes (PBPs), thus cell wall is successfully formed.
